# Chromatin organisation > DNA methylation > ROS1-mediated DNA demethylation > ROS1-recruitment complex > methylation reader component MBD7

Organism: Pisum sativum
Source: MapMan bin assignment (PLAZA 5.0)

Genes assigned to this bin (2):
- Psat5g284120
- Psat5g284080

Identifier: 12.5.3.2.1
Parent bin: Chromatin organisation > DNA methylation > ROS1-mediated DNA demethylation > ROS1-recruitment complex
